Organism: Anthoceros agrestis
Source: MapMan bin assignment (PLAZA 5.0)

Genes assigned to this bin (1):
- AagrBONN_evm.TU.Sc2ySwM_228.3849

MapMan bin: Secondary metabolism > terpenoids > methylerythritol phosphate (MEP) pathway > 4-diphosphocytidyl-2-C-methyl-D-erythritol kinase
Identifier: 9.1.2.5
Parent bin: Secondary metabolism > terpenoids > methylerythritol phosphate (MEP) pathway
